16S rRNA modification in Roseivivax marinus TCYB24

Genome GCF_022410435.1 (Alphaproteobacteria); 12 of 16 orthologous groups present.

- RsmA, 16S rRNA A1518 and A1519 N6-dimethyltransferase RsmA/KsgA/DIM1 (COG0030; EC 2.1.1.182): LVO79_RS07660 (WP_240093887.1, 279 aa), LVO79_RS08790 (WP_240094020.1, 236 aa), LVO79_RS19275 (WP_240094484.1, 194 aa)
- RsmB, 16S rRNA C967 or C1407 C5-methylase, RsmB/RsmF family (COG0144; EC 2.1.1.176): LVO79_RS06700 (WP_240093766.1, 389 aa)
- RsmC, 16S rRNA G1207 or 23S rRNA G1835 methylase RsmC/RlmG (COG2813; EC 2.1.1.172;EC 2.1.1.174): LVO79_RS14205 (WP_240092461.1, 331 aa)
- RsmD, 16S rRNA G966 N2-methylase RsmD (COG0742; EC 2.1.1.171): LVO79_RS17940 (WP_043845107.1, 186 aa)
- RsmE, 16S rRNA U1498 N3-methylase RsmE (COG1385; EC 2.1.1.193): LVO79_RS00945 (WP_240093066.1, 244 aa)
- RsmG, 16S rRNA G527 N7-methylase RsmG (COG0357; EC 2.1.1.170): LVO79_RS16965 (WP_240094160.1, 204 aa)
- RmsH, 16S rRNA C1402 N4-methylase RsmH (COG0275; EC 2.1.1.199): LVO79_RS04555 (WP_240093504.1, 322 aa)
- RsmI, 16S rRNA C1402 (ribose-2'-O) methylase RsmI (COG0313; EC 2.1.1.198): LVO79_RS13325 (WP_240092374.1, 305 aa)
- RimM, 16S rRNA maturation factor RimM (COG0806): LVO79_RS00595 (WP_043842715.1, 170 aa)
- RsuA, 16S rRNA U516 or 23S rRNA U2605 pseudouridylate synthase RsuA (COG1187; EC 5.4.99.19): LVO79_RS00845 (WP_043842786.1, 261 aa), LVO79_RS00855 (WP_043842788.1, 180 aa)
- YbeY, 16S rRNA maturation RNase YbeY (COG0319): LVO79_RS02265 (WP_240094077.1, 176 aa)
- RlmE, 16S rRNA U1369 methylase RlmE/FtsJ (COG0293): LVO79_RS06560 (WP_240093748.1, 250 aa)
Not found in this genome: IMP4 (COG2136), Nop10 (COG2260), Tsr3 (COG2042), GAR1 (COG3277)
